A KEGG organism pathway
Organism: Periweissella cryptocerci (Prokaryotes > Bacteria > Bacilli > Periweissella)
The steps and any description are KEGG's general ones. This genome's genes are matched to them by orthology.
Only part of this genome's gene assignments is listed here.

## Reactions
* 2-Hydroxy-5-methyl-cis,cis-muconate <=> 2-Oxo-5-methyl-cis-muconate (R05389, EC 5.3.2.6). Catalysed by 4-oxalocrotonate tautomerase: EQG49_13105.

The pathway described above: Xylene degradation - Periweissella cryptocerci
KEGG pathway wei00622
Class: Metabolism > Xenobiotics biodegradation and metabolism
